Pathway: Pantothenate and CoA biosynthesis - Lycorma delicatula (spotted lanternfly)
KEGG pathway lda00770
Organism: Lycorma delicatula (spotted lanternfly) (Eukaryotes > Animals > Insects > other Insecta)
Genes are placed on KEGG's reference pathway by orthology. The organism may not use every step.
Only part of this genome's gene assignments is listed here.
Class: Metabolism > Metabolism of cofactors and vitamins

## Coenzyme A biosynthesis, pantothenate => CoA (module M00120, complete in this genome)
1) Pantothenate => D-4'-Phosphopantothenate. ATP + Pantothenate <=> ADP + D-4'-Phosphopantothenate (R03018, EC 2.7.1.33). Catalysed by type II pantothenate kinase: fbl (142324652).
2) D-4'-Phosphopantothenate => (R)-4'-Phosphopantothenoyl-L-cysteine. ATP + D-4'-Phosphopantothenate + L-Cysteine <=> AMP + Diphosphate + (R)-4'-Phosphopantothenoyl-L-cysteine (R04230, EC 6.3.2.51). Catalysed by phosphopantothenate---cysteine ligase (ATP): Ppcs (142330591).
3) (R)-4'-Phosphopantothenoyl-L-cysteine => Pantetheine 4'-phosphate. (R)-4'-Phosphopantothenoyl-L-cysteine <=> Pantetheine 4'-phosphate + CO2 (R03269, EC 4.1.1.36). Catalysed by phosphopantothenoylcysteine decarboxylase: Ppcdc (142324270).
4) Pantetheine 4'-phosphate <=> Dephospho-CoA. ATP + Pantetheine 4'-phosphate <=> Diphosphate + Dephospho-CoA (R03035, EC 2.7.7.3). Catalysed by phosphopantetheine adenylyltransferase / dephospho-CoA kinase: Ppat-Dpck (142333812).
5) Dephospho-CoA => CoA. ATP + Dephospho-CoA <=> ADP + CoA (R00130, EC 2.7.1.24). Catalysed by phosphopantetheine adenylyltransferase / dephospho-CoA kinase: Ppat-Dpck.

## Pyrimidine degradation, uracil => beta-alanine, thymine => 3-aminoisobutanoate (module M00046, complete in this genome)
1) Uracil <=> 5,6-Dihydrouracil. 5,6-Dihydrouracil + NADP+ <=> Uracil + NADPH + H+ (R00978, EC 1.3.1.2). Catalysed by dihydropyrimidine dehydrogenase (NADP+): su(r) (142323431).
2) 5,6-Dihydrouracil => 3-Ureidopropionate. 5,6-Dihydrouracil + H2O <=> 3-Ureidopropionate (R02269, EC 3.5.2.2). Catalysed by dihydropyrimidinase: CRMP (142323193).
3) 3-Ureidopropionate => beta-Alanine. 3-Ureidopropionate + H2O <=> beta-Alanine + CO2 + Ammonia (R00905, EC 3.5.1.6). Catalysed by beta-ureidopropionase: pyd3 (142321749).
4) New starting compound: Thymine => (R)-5,6-Dihydrothymine. (R)-5,6-Dihydrothymine + NADP+ <=> Thymine + NADPH + H+ (R01415, EC 1.3.1.2). Catalysed by dihydropyrimidine dehydrogenase (NADP+): su(r).
5) (R)-5,6-Dihydrothymine => (R)-3-Ureidoisobutyrate. (R)-5,6-Dihydrothymine + H2O <=> (R)-3-Ureidoisobutyrate (R03055, EC 3.5.2.2). Catalysed by dihydropyrimidinase: CRMP.
6) (R)-3-Ureidoisobutyrate => (R)-3-Amino-2-methylpropanoate. (R)-3-Ureidoisobutyrate + H2O <=> (R)-3-Amino-2-methylpropanoate + CO2 + Ammonia (R04666, EC 3.5.1.6). Catalysed by beta-ureidopropionase: pyd3.

## Further reactions
- L-Valine <=> 3-Methyl-2-oxobutanoic acid. L-Valine + 2-Oxoglutarate <=> 3-Methyl-2-oxobutanoic acid + L-Glutamate (R01214, EC 2.6.1.42). Catalysed by branched-chain amino acid aminotransferase: Bcat (142332543).
- 3-Aminopropanal => beta-Alanine. 3-Aminopropanal + NAD+ + H2O <=> beta-Alanine + NADH + H+ (R00904, EC 1.2.1.3). Catalysed by aldehyde dehydrogenase (NAD+): Aldh (142321880), 142333005.
- Pantetheine => Pantetheine 4'-phosphate. ATP + Pantetheine <=> ADP + Pantetheine 4'-phosphate (R02971, EC 2.7.1.33). Catalysed by type II pantothenate kinase: fbl.
- N-((R)-Pantothenoyl)-L-cysteine => (R)-4'-Phosphopantothenoyl-L-cysteine. ATP + N-((R)-Pantothenoyl)-L-cysteine <=> ADP + (R)-4'-Phosphopantothenoyl-L-cysteine (R04391, EC 2.7.1.33). Catalysed by type II pantothenate kinase: fbl.

## Modules complete in this genome
- Pyrimidine degradation, uracil => beta-alanine, thymine => 3-aminoisobutanoate (M00046)
- Coenzyme A biosynthesis, pantothenate => CoA (M00120)
